Phospholipid biosynthesis in Lacticaseibacillus rhamnosus GG ATCC 53103

Genome GCF_000011045.1 (Bacilli); 6 of 8 orthologous groups present.

- PlsC, 1-acyl-sn-glycerol-3-phosphate acyltransferase (COG0204; EC 2.3.1.51): LRHM_RS04775 (WP_014569404.1, 254 aa), LRHM_RS04790 (WP_014569407.1, 294 aa), LRHM_RS07825 (WP_005684330.1, 216 aa)
- CdsA, CDP-diglyceride synthetase (COG0575; EC 2.7.7.41): LRHM_RS07775 (WP_005711688.1, 262 aa)
- Cls, Phosphatidylserine/phosphatidylglycerophosphate/cardiolipin synthase (COG1502; EC 2.7.8.8): LRHM_RS06100 (WP_005688309.1, 477 aa), LRHM_RS07020 (WP_005716946.1, 489 aa)
- PgsA, Phosphatidylglycerophosphate synthase (COG0558; EC 2.7.8.5): LRHM_RS04245 (WP_014569351.1, 196 aa)
- PgpA, Phosphatidylglycerophosphatase A (COG1267; EC 3.1.3.27): LRHM_RS03805 (WP_005685566.1, 167 aa)
- PgpB, Membrane-associated phospholipid phosphatase (COG0671; EC 3.1.3.27): LRHM_RS04070 (WP_014569326.1, 226 aa)
Not found in this genome: PlsB (COG2937), Psd (COG0688)
